Anaplerotic Reactions in Peptoanaerobacter stomatis CM2
Subsystem of EMBL GEMs Peptoanaerobacter stomatis CM2, a genome-scale metabolic model of Peptoanaerobacter stomatis CM2. It holds 4 reactions and 3 genes.
The model file names no subsystems; reactions are grouped by the subsystem or pathway that their identifiers have in BiGG, VMH, KEGG or MetaCyc, so a group may be only a fragment of its pathway.

1. Malic enzyme (NAD), EC 1.1.1.39
   L-Malate + Nicotinamide adenine dinucleotide => CO2 + Nicotinamide adenine dinucleotide - reduced + Pyruvate  (cytosol)
   Genes: WP_009526595.1

2. Malic enzyme (NADP), EC 1.1.1.40
   L-Malate + Nicotinamide adenine dinucleotide phosphate => CO2 + Nicotinamide adenine dinucleotide phosphate - reduced + Pyruvate  (cytosol)
   Genes: WP_009526595.1

3. Inorganic diphosphatase, EC 3.6.1.1
   H2O + Diphosphate => H+ + 2 Phosphate  (cytosol)
   Genes: WP_009526552.1 or WP_009527290.1

4. Inorganic triphosphatase, EC 3.6.1.25
   H2O + Inorganic triphosphate => H+ + Phosphate + Diphosphate  (cytosol)
   Genes: WP_009526552.1

Genes: WP_009526595.1, WP_009526552.1, WP_009527290.1